Glycolysis / Gluconeogenesis - Neorhizobium sp. SOG26
KEGG pathway neo00010
Organism: Neorhizobium sp. SOG26 (Prokaryotes > Bacteria > Alphaproteobacteria > Neorhizobium)
The steps and any description are KEGG's general ones. This genome's genes are matched to them by orthology.
Class: Metabolism > Carbohydrate metabolism

Glycolysis is the process of converting glucose into pyruvate and generating small amounts of ATP (energy) and NADH (reducing power). It is a central pathway that produces important precursor metabolites: six-carbon compounds of glucose-6P and fructose-6P and three-carbon compounds of glycerone-P, glyceraldehyde-3P, glycerate-3P, phosphoenolpyruvate, and pyruvate. Acetyl-CoA, another important precursor metabolite, is produced by oxidative decarboxylation of pyruvate. When the enzyme genes of this pathway are examined in completely sequenced genomes, the reaction steps of three-carbon compounds from glycerone-P to pyruvate form a conserved core module, which is found in almost all organisms and which sometimes contains operon structures in bacterial genomes. Gluconeogenesis is a synthesis pathway of glucose from noncarbohydrate precursors. It is essentially a reversal of glycolysis with minor variations of alternative paths.

Glycolysis, core module involving three-carbon compounds (module M00002, complete in this genome):
Step 1: Glycerone phosphate <=> D-Glyceraldehyde 3-phosphate. D-Glyceraldehyde 3-phosphate <=> Glycerone phosphate (R01015, EC 5.3.1.1). Catalysed by triosephosphate isomerase (TIM): CYG48_07680.
Step 2: D-Glyceraldehyde 3-phosphate <=> 3-Phospho-D-glyceroyl phosphate. D-Glyceraldehyde 3-phosphate + Orthophosphate + NAD+ <=> 3-Phospho-D-glyceroyl phosphate + NADH + H+ (R01061, EC 1.2.1.12). Catalysed by glyceraldehyde 3-phosphate dehydrogenase (phosphorylating): gap (CYG48_10755).
Step 3: 3-Phospho-D-glyceroyl phosphate <=> 3-Phospho-D-glycerate. ATP + 3-Phospho-D-glycerate <=> ADP + 3-Phospho-D-glyceroyl phosphate (R01512, EC 2.7.2.3). Catalysed by phosphoglycerate kinase: pgk (CYG48_10765).
Step 4: 3-Phospho-D-glycerate <=> 2-Phospho-D-glycerate. 2-Phospho-D-glycerate <=> 3-Phospho-D-glycerate (R01518, EC 5.4.2.11). Catalysed by 2,3-bisphosphoglycerate-dependent phosphoglycerate mutase: CYG48_15980.
Step 5: 2-Phospho-D-glycerate <=> Phosphoenolpyruvate. 2-Phospho-D-glycerate <=> Phosphoenolpyruvate + H2O (R00658, EC 4.2.1.11). Catalysed by enolase 1/2/3: CYG48_08090.
Step 6: Phosphoenolpyruvate => Pyruvate. ATP + Pyruvate <=> ADP + Phosphoenolpyruvate (R00200, EC 2.7.1.40). Catalysed by pyruvate kinase: pyk (CYG48_10895).

Pyruvate oxidation, pyruvate => acetyl-CoA (module M00307, complete in this genome):
Step 1: Pyruvate + Thiamin diphosphate => 2-(alpha-Hydroxyethyl)thiamine diphosphate. Pyruvate + Thiamin diphosphate <=> 2-(alpha-Hydroxyethyl)thiamine diphosphate + CO2 (R00014, EC 1.2.4.1). Catalysed by pyruvate dehydrogenase E1 component subunit alpha: pdhA (CYG48_08080); pyruvate dehydrogenase E1 component subunit beta: CYG48_08075.
Step 2: 2-(alpha-Hydroxyethyl)thiamine diphosphate + Enzyme N6-(lipoyl)lysine <=> [Dihydrolipoyllysine-residue acetyltransferase] S-acetyldihydrolipoyllysine + Thiamin diphosphate (R03270, EC 1.2.4.1). Catalysed by pyruvate dehydrogenase E1 component subunit alpha: pdhA; pyruvate dehydrogenase E1 component subunit beta: CYG48_08075.
Step 3: [Dihydrolipoyllysine-residue acetyltransferase] S-acetyldihydrolipoyllysine <=> Acetyl-CoA + Enzyme N6-(dihydrolipoyl)lysine. Acetyl-CoA + Enzyme N6-(dihydrolipoyl)lysine <=> CoA + [Dihydrolipoyllysine-residue acetyltransferase] S-acetyldihydrolipoyllysine (R02569, EC 2.3.1.12). Catalysed by pyruvate dehydrogenase E2 component (dihydrolipoyllysine-residue acetyltransferase): CYG48_08070.
  Alternative to steps 1-3: Pyruvate => Acetyl-CoA. Pyruvate + CoA + NAD+ <=> Acetyl-CoA + CO2 + NADH + H+ (R00209, EC 1.2.1.104). Catalysed by pyruvate dehydrogenase E1 component subunit alpha: pdhA; pyruvate dehydrogenase E1 component subunit beta: CYG48_08075; dihydrolipoyl dehydrogenase: lpdA (CYG48_08060), lpdA (CYG48_10375), CYG48_13590; pyruvate dehydrogenase E2 component (dihydrolipoyllysine-residue acetyltransferase): CYG48_08070.
Step 4: Enzyme N6-(dihydrolipoyl)lysine <=> Enzyme N6-(lipoyl)lysine. Enzyme N6-(dihydrolipoyl)lysine + NAD+ <=> Enzyme N6-(lipoyl)lysine + NADH + H+ (R07618, EC 1.8.1.4). Catalysed by dihydrolipoyl dehydrogenase: lpdA, CYG48_13590.

Glycolysis (Embden-Meyerhof pathway), glucose => pyruvate (module M00001, partly present):
Step 1: alpha-D-Glucose => alpha-D-Glucose 6-phosphate. ATP + alpha-D-Glucose <=> ADP + alpha-D-Glucose 6-phosphate (R01786, EC 2.7.1.2). Catalysed by glucokinase: CYG48_15990.
Step 2: alpha-D-Glucose 6-phosphate <=> D-Fructose 6-phosphate (R13199, EC 5.3.1.9). Catalysed by glucose-6-phosphate isomerase: CYG48_00405.
Step 3: D-Fructose 6-phosphate => D-Fructose 1,6-bisphosphate. Reaction R00756 or R05805. No gene is listed for this step.
Step 4: D-Fructose 1,6-bisphosphate <=> Glycerone phosphate + D-Glyceraldehyde 3-phosphate (R01068, EC 4.1.2.13). Catalysed by fructose-bisphosphate aldolase, class I: CYG48_10770.
Step 5: Glycerone phosphate <=> D-Glyceraldehyde 3-phosphate. Reaction R01015 (CYG48_07680), as in step 1 of module M00002.
Step 6: D-Glyceraldehyde 3-phosphate <=> 3-Phospho-D-glyceroyl phosphate. Reaction R01061 (gap), as in step 2 of module M00002.
Step 7: 3-Phospho-D-glyceroyl phosphate <=> 3-Phospho-D-glycerate. Reaction R01512 (pgk), as in step 3 of module M00002.
Step 8: 3-Phospho-D-glycerate <=> 2-Phospho-D-glycerate. Reaction R01518 (CYG48_15980), as in step 4 of module M00002.
Step 9: 2-Phospho-D-glycerate <=> Phosphoenolpyruvate. Reaction R00658 (CYG48_08090), as in step 5 of module M00002.
Step 10: Phosphoenolpyruvate => Pyruvate. Reaction R00200 (pyk), as in step 6 of module M00002.

Further reactions:
  Oxaloacetate => Phosphoenolpyruvate. ATP + Oxaloacetate <=> ADP + Phosphoenolpyruvate + CO2 (R00341, EC 4.1.1.49). Catalysed by phosphoenolpyruvate carboxykinase (ATP): CYG48_15195.
  alpha-D-Glucose <=> beta-D-Glucose (R01602, EC 5.1.3.3). Catalysed by aldose 1-epimerase: CYG48_14065.
  beta-D-Glucose => beta-D-Glucose 6-phosphate. ATP + beta-D-Glucose <=> ADP + beta-D-Glucose 6-phosphate (R01600, EC 2.7.1.2). Catalysed by glucokinase: CYG48_15990.
  alpha-D-Glucose 6-phosphate <=> beta-D-Glucose 6-phosphate (R02739, EC 5.3.1.9). Catalysed by glucose-6-phosphate isomerase: CYG48_00405.
  alpha-D-Glucose 6-phosphate <=> beta-D-Fructose 6-phosphate (R02740, EC 5.3.1.9). Catalysed by glucose-6-phosphate isomerase: CYG48_00405.
  D-Fructose 6-phosphate <=> D-Fructose 1,6-bisphosphate. Diphosphate + D-Fructose 6-phosphate <=> Orthophosphate + D-Fructose 1,6-bisphosphate (R00764, EC 2.7.1.90). Catalysed by diphosphate-dependent phosphofructokinase: CYG48_08480.
  Pyruvate <=> Phosphoenolpyruvate. ATP + Pyruvate + Orthophosphate <=> AMP + Phosphoenolpyruvate + Diphosphate (R00206, EC 2.7.9.1). Catalysed by pyruvate, orthophosphate dikinase: CYG48_02340.
  Acetate => Acetyl-CoA. ATP + Acetate + CoA <=> AMP + Diphosphate + Acetyl-CoA (R00235, EC 6.2.1.1). Catalysed by acetyl-CoA synthetase: CYG48_12655, acs (CYG48_14950).
  Acetaldehyde <=> Acetate. Acetaldehyde + NAD+ + H2O <=> Acetate + NADH + H+ (R00710, EC 1.2.1.3). Catalysed by aldehyde dehydrogenase (NAD+): CYG48_19160.
  Ethanol <=> Acetaldehyde. Ethanol + NAD+ <=> Acetaldehyde + NADH + H+ (R00754, EC 1.1.1.1). Catalysed by alcohol dehydrogenase: CYG48_12450; S-(hydroxymethyl)glutathione dehydrogenase / alcohol dehydrogenase: CYG48_07870.
  D-Glucose 1-phosphate <=> alpha-D-Glucose 6-phosphate (R00959, EC 5.4.2.2). Catalysed by phosphoglucomutase: CYG48_11145.

Compounds on the reference map, across all species:
Pyruvate; Acetyl-CoA; D-Glucose; Acetate; Oxaloacetate; Thiamin diphosphate; Phosphoenolpyruvate; Acetaldehyde; D-Fructose 6-phosphate; D-Glucose 1-phosphate; Glycerone phosphate; D-Glyceraldehyde 3-phosphate; (S)-Lactate; 3-Phospho-D-glycerate; beta-D-Glucose; 3-Phospho-D-glyceroyl phosphate; alpha-D-Glucose; D-Fructose 1,6-bisphosphate; Ethanol; 2-Phospho-D-glycerate; alpha-D-Glucose 6-phosphate; 2,3-Bisphospho-D-glycerate; beta-D-Glucose 6-phosphate; Salicin; 2-(alpha-Hydroxyethyl)thiamine diphosphate; Arbutin; Arbutin 6-phosphate; Salicin 6-phosphate; Enzyme N6-(lipoyl)lysine; Enzyme N6-(dihydrolipoyl)lysine; [Dihydrolipoyllysine-residue acetyltransferase] S-acetyldihydrolipoyllysine

Modules complete in this genome:
  Glycolysis, core module involving three-carbon compounds (M00002)
  Pyruvate oxidation, pyruvate => acetyl-CoA (M00307)

Related pathways:
  Citrate cycle (TCA cycle); Pentose phosphate pathway; Starch and sucrose metabolism; Pyruvate metabolism; Propanoate metabolism
